MapMan bin: Protein modification > lipidation > glycophosphatidylinositol (GPI) anchor addition > GPI pre-assembly > mannosyltransferase-III (PIG-B)
Species: Oropetium thomaeum
Database: MapMan bin assignment (PLAZA 5.0)
Identifier: 18.3.4.1.5
Parent bin: Protein modification > lipidation > glycophosphatidylinositol (GPI) anchor addition > GPI pre-assembly

Genes assigned to this bin (1):
- Ot_Chr5_g04048
